A KEGG organism pathway
Organism: Candidatus Brocadia pituitae (Prokaryotes > Bacteria > Planctomycetota > Brocadia)
Derived from the reference map by orthology, which does not show that the pathway is active here.

## Reactions
* L-Alanine <=> D-Alanine (R00401, EC 5.1.1.1). Catalysed by alanine racemase: BPIT_02160.
* D-Alanine => D-Alanyl-D-alanine. ATP + 2 D-Alanine <=> ADP + Orthophosphate + D-Alanyl-D-alanine (R01150, EC 6.3.2.4). Catalysed by D-alanine-D-alanine ligase: BPIT_10150.
* D-Glutamine => D-Glutamate. D-Glutamine + H2O <=> D-Glutamate + Ammonia (R01579, EC 3.5.1.2). Catalysed by phosphoribosylformylglycinamidine synthase subunit PurQ / glutaminase: BPIT_05590.
* D-Glutamate => UDP-N-acetylmuramoyl-L-alanyl-D-glutamate. ATP + UDP-N-acetylmuramoyl-L-alanine + D-Glutamate <=> ADP + Orthophosphate + UDP-N-acetylmuramoyl-L-alanyl-D-glutamate (R02783, EC 6.3.2.9). Catalysed by UDP-N-acetylmuramoylalanine--D-glutamate ligase: BPIT_09560.
* D-Glutamate => N-Acetyl-D-glutamate. D-Glutamate + Acetyl-CoA <=> N-Acetyl-D-glutamate + CoA (R13096, EC 2.3.1.-). Catalysed by D-glutamate N-acetyltransferase: BPIT_03640.
* N-Acetyl-D-glutamate <=> N-Acetyl-L-glutamate (R13097, EC 5.1.1.25). Catalysed by L-Ala-D/L-Glu epimerase / N-acetyl-D-glutamate racemase: BPIT_03650.
* L-Glutamate <=> D-Glutamate (R00260, EC 5.1.1.3). Catalysed by glutamate racemase: BPIT_00930.
* LL-2,6-Diaminoheptanedioate <=> meso-2,6-Diaminoheptanedioate (R02735, EC 5.1.1.7). Catalysed by diaminopimelate epimerase: BPIT_33170.
* meso-2,6-Diaminoheptanedioate => L-Lysine. meso-2,6-Diaminoheptanedioate <=> L-Lysine + CO2 (R00451, EC 4.1.1.20). Catalysed by diaminopimelate decarboxylase: BPIT_21310.

The pathway described above: D-Amino acid metabolism - Candidatus Brocadia pituitae
KEGG pathway bpit00470
Class: Metabolism > Metabolism of other amino acids
